Putrescine degradation in Pedionomus torquatus

Class: Amine and polyamine degradation. Proteins placed by automatic annotation (unreviewed entries).

Sub-pathway: N-acetylputrescine from putrescine
Step 1 of 1: diamine N-acetyltransferase (EC 2.3.1.57). Genes: Sat1 (PEDTOR_R02558, A0A7K6NCK8)
  an alkane-alpha,omega-diamine + acetyl-CoA = an N-acetylalkane-alpha,omega-diamine + CoA + H(+) [RHEA:11116]
  spermidine + acetyl-CoA = N(1)-acetylspermidine + CoA + H(+) [RHEA:28150]
  spermine + acetyl-CoA = N(1)-acetylspermine + CoA + H(+) [RHEA:33099]
